Organism: Avicennia marina
Source: MapMan bin assignment (PLAZA 5.0)

Subgroup 1 (3):
MSTRG.1235, MSTRG.13069, MSTRG.25208

Regulatory diphthamide-modification (7):
MSTRG.11901, MSTRG.16775, MSTRG.22267, MSTRG.25237, MSTRG.26261, MSTRG.27374, MSTRG.28018

MapMan bin: Protein biosynthesis > translation elongation > eEF2 mRNA-translocation factor activity
Identifier: 17.5.2
Parent bin: Protein biosynthesis > translation elongation
Child terms with annotated genes: Protein biosynthesis > translation elongation > eEF2 mRNA-translocation factor activity > mRNA-translocation factor (eEF2) (3); Protein biosynthesis > translation elongation > eEF2 mRNA-translocation factor activity > regulatory eEF2 diphthamide-modification (7)
